Organism: Oryza brachyantha
Source: MapMan bin assignment (PLAZA 5.0)

Component (1):
LOC102716378

Component (1):
- LOC102717265 (multifunctional methyltransferase subunit TRM112 homolog B-like)

MapMan bin: RNA processing > RNA modification > tRNA methylation > TRM11-TRM112 tRNA guanosine-methyltransferase complex
Identifier: 16.5.7.5
Parent bin: RNA processing > RNA modification > tRNA methylation
Child terms with annotated genes: RNA processing > RNA modification > tRNA methylation > TRM11-TRM112 tRNA guanosine-methyltransferase complex > component TRM11 (1); RNA processing > RNA modification > tRNA methylation > TRM11-TRM112 tRNA guanosine-methyltransferase complex > component TRM112 (1)
